MACROH2A1
Organism: Homo sapiens
Evidence: text mining, prediction, high-throughput screens or automatic expansion of pathway diagrams; not curated as such by hand
Identifier: O75367
Protein name: Core histone macro-H2A.1

Text-mined or predicted regulation:
- Transcription factors without a cited paper, each regulates transcription of MACROH2A1: CEBPA, CTCF, EGR1, ESR1, ETS1, FOS, FOXA1, GATA2, GATA3, HNF4A, PRDM14, STAT1, TAL1, TFAP2C, ZNF263 [PAZAR, DoRothEA confidence D]; E2F1, PAX5 [ENCODE-proximal]; E2F4, SPI1 [ARACNe-GTEx, PAZAR, DoRothEA confidence D]; FLI1, KLF1, SOX9, TCF3, TEAD2 [ReMap, DoRothEA confidence D]